Glycolysis in Metarhizium rileyi

Class: Carbohydrate degradation. Proteins placed by automatic annotation (unreviewed entries).

Sub-pathway: D-glyceraldehyde 3-phosphate and glycerone phosphate from D-glucose
Step 1 of 4: hexokinase (EC 2.7.1.1). Genes: NOR_01910 (A0A162M154)
  a D-hexose + ATP = a D-hexose 6-phosphate + ADP + H(+) [RHEA:22740]
  D-fructose + ATP = D-fructose 6-phosphate + ADP + H(+) [RHEA:16125]
Step 2 of 4: glucose-6-phosphate isomerase (EC 5.3.1.9). Genes: pgi (NOR_07772, A0A166XM44)
  alpha-D-glucose 6-phosphate = beta-D-fructose 6-phosphate [RHEA:11816]
Step 3 of 4: 6-phosphofructokinase (EC 2.7.1.11). Genes: NOR_02696 (A0A162LYF9)
  beta-D-fructose 6-phosphate + ATP = beta-D-fructose 1,6-bisphosphate + ADP + H(+) [RHEA:16109]
Step 4 of 4: fructose-bisphosphate aldolase (EC 4.1.2.13). Genes: NOR_06389 (A0A167APB3)
  beta-D-fructose 1,6-bisphosphate = D-glyceraldehyde 3-phosphate + dihydroxyacetone phosphate [RHEA:14729]

Sub-pathway: D-glyceraldehyde 3-phosphate from glycerone phosphate
Step 1 of 1: triose-phosphate isomerase (EC 5.3.1.1). Genes: NOR_06523 (A0A167AFU9), NOR_03435 (A0A167FRH8)
  D-glyceraldehyde 3-phosphate = dihydroxyacetone phosphate [RHEA:18585]

Sub-pathway: pyruvate from D-glyceraldehyde 3-phosphate
Step 1 of 5: glyceraldehyde-3-phosphate dehydrogenase (phosphorylating) (EC 1.2.1.12); glyceraldehyde-3-phosphate dehydrogenase (NAD(P)(+)) (phosphorylating) (EC 1.2.1.59). Genes: NOR_04366 (A0A167EEM3)
  D-glyceraldehyde 3-phosphate + phosphate + NAD(+) = (2R)-3-phospho-glyceroyl phosphate + NADH + H(+) [RHEA:10300]
Step 3 of 5: phosphoglycerate mutase (2,3-diphosphoglycerate-dependent) (EC 5.4.2.11); phosphoglycerate mutase (2,3-diphosphoglycerate-independent) (EC 5.4.2.12). Genes: NOR_03194 (A0A167FKH8)
  (2R)-2-phosphoglycerate = (2R)-3-phosphoglycerate [RHEA:15901]
Step 4 of 5: phosphopyruvate hydratase (EC 4.2.1.11). Genes: NOR_06077 (A0A167B4X2)
  (2R)-2-phosphoglycerate = phosphoenolpyruvate + H2O [RHEA:10164]
Step 5 of 5: pyruvate kinase (EC 2.7.1.40). Genes: NOR_00691 (A0A162K1J7)
  pyruvate + ATP = phosphoenolpyruvate + ADP + H(+) [RHEA:18157]

Not placed at a step:
Other members. Genes: NOR_02627 (A0A167GRK8), NOR_02259 (A0A167HCW3), NOR_00466 (A0A167KLD2)
